A KEGG organism pathway
Organism: Mumia qirimensis (Prokaryotes > Bacteria > Actinomycetota > Mumia)
Projected from a reference pathway through KEGG orthologs, so not all of it need apply to this organism.
Only part of this genome's gene assignments is listed here.

## Reactions
* Palmitoyl-CoA => Hexadecanoic acid. Palmitoyl-CoA + H2O <=> CoA + Hexadecanoic acid (R01274, EC 3.1.2.20). Catalysed by acyl-CoA thioesterase II: AB3M34_02030.

Name of this pathway: Biosynthesis of unsaturated fatty acids - Mumia qirimensis
KEGG pathway mqr01040
Class: Metabolism > Lipid metabolism
